Pathway: Taste transduction - Phodopus roborovskii (desert hamster)
KEGG pathway prob04742
Organism: Phodopus roborovskii (desert hamster) (Eukaryotes > Animals > Mammals > Rodents)
Genes are placed on KEGG's reference pathway by orthology. The organism may not use every step.
Class: Organismal Systems > Sensory system

Five basic tastes are recognized by humans and most other animals - bitter, sweet, sour, salty and umami. In vertebrates, taste stimuli are detected by taste receptor cells (TRCs). At least three distinct cell types are found in mammalian taste buds : type I cells, type II cells, and type III cells. Type I cells express epithelial sodium channel (ENaC) and are considered to be the major mediator of perception of low salt. In type II cells, transduction of bitter, sweet and umami is mediated by a canonical PLC-beta/IP3-signaling cascade, which culminates in the opening of the TRPM5 ion channel. This produces a depolarization that may allow CALMH1 channels to open and release ATP, which serves as a neurotransmitter to activate closely associated nerve afferents expressing P2X2, P2X3 receptors and adjacent type III cells expressing P2Y4 receptors. Type II taste cells also secrete acetylcholine (ACh) that appears to stimulate muscarinic receptors, specifically M3, on the same or neighboring Type II cells. This muscarinic feedback augments taste-evoked release of ATP. In type III cells, sour taste is initiated when protons enter through apically located proton-selective ion channels: polycystic kidney disease 2-like 1 protein (PKD2L1) and polycystic kidney disease 1-like 3 protein (PKD1L3) channels. Weak acids may also activate sour cells by penetrating the cell membrane and leading to closure of resting K+ channels and membrane depolarization. Further, voltage-gated Ca2+ channels are activated and release vesicular serotonin (5-HT), norepinephrine (NE) and gamma-aminobutyric acid (GABA). 5-HT and GABA provide negative paracrine feedback onto receptor cells by activating 5-HT1A and GABAA, GABAB receptors, respectively. 5-HT also functions as a transmitter between presynaptic cells and the sensory afferent.

Interactions and regulation (reference wiring, genes placed by orthology)
* Key: -> activation, -| inhibition, => induced expression, =| repressed expression, --- binding, -+- dissociation, ..> indirect effect, -/- lost interaction, ... state change.
* Saccharin sodium anhydrous/Acesulfame potassium (NF)/Cyclamate -> the complex of Tas1r3 + Tas1r2
* the complex of Tas1r3 + Tas1r2 -> Gnat3/Gnb3/127216510 [GNAT3]
* Gnat3/Gnb3/127216510 [GNAT3] -> Plcb4 group (Plcb4, Plcb1, Plcb2, Plcb3); Pde1a/Pde1b/Pde1c
* Plcb4 group -> D-myo-Inositol 1,4,5-trisphosphate
* D-myo-Inositol 1,4,5-trisphosphate -> Itpr3
* Sucrose/D-Fructose/D-Glucose -> the complex of Tas1r3 + Tas1r2
* D-Phenylalanine/D-Alanine/D-Serine -> the complex of Tas1r3 + Tas1r2
* Adcy4/Adcy6/Adcy8 -> 3',5'-Cyclic AMP
* 3',5'-Cyclic AMP -> Prkaca/Prkacb
* Tas1r2 --- Tas1r3
* Calcium cation -> Trpm5
* GMP -> Grm4/127237692 [GRM1]/127237766 [GRM1]; the complex of Tas1r1 + Tas1r3
* the complex of Tas1r1 + Tas1r3 -> Gnat3/Gnb3/127216510 [GNAT3]
* IMP -> Grm4/127237692 [GRM1]/127237766 [GRM1]; the complex of Tas1r1 + Tas1r3
* L-Glutamate -> Grm4/127237692 [GRM1]/127237766 [GRM1]; the complex of Tas1r1 + Tas1r3
* Tas1r1 --- Tas1r3
* Acetylcholine -> Chrm3
* ATP -> P2rx2; P2rx3; P2ry1; P2ry4
* Hydrochloric acid -> Pkd2l1
* Citrate -> Pkd2l1
* (S)-Malate -> Pkd2l1
* 4-Aminobutanoate -> Gabbr1/Gabbr2; Gabra5 group (Gabra5, Gabra3, Gabra1, Gabra6, Gabra4, Gabra2)
* Serotonin -> Htr1b group (Htr1b, Htr1d, Htr1a, Htr1f)
* Serotonin -> Htr3a/Htr3b (binding/association)

Genes
* Entpd2 (127222593): adenosinetriphosphatase [K01509; EC 3.6.1.-]
* Chrm3 (127229782): muscarinic acetylcholine receptor M3 [K04131]
* Htr1b (127212876): 5-hydroxytryptamine receptor 1B [K04153]
* Htr1d (127213342): 5-hydroxytryptamine receptor 1D [K04153]
* Htr1a (127220992): 5-hydroxytryptamine receptor 1A [K04153]
* Htr1f (127227368): 5-hydroxytryptamine receptor 1F [K04153]
* P2ry1 (127216369): P2Y purinoceptor 1 [K04270]
* P2ry4 (127218015): P2Y purinoceptor 4 [K04271]
* 127229890: voltage-dependent calcium channel P/Q type alpha-1A [K04344]
* Prkaca (127229872): cAMP-dependent protein kinase catalytic subunit alpha isoform X1 [K04345; EC 2.7.11.11]
* Prkacb (127229917): cAMP-dependent protein kinase catalytic subunit beta isoform X1 [K04345; EC 2.7.11.11]
* 127237692: metabotropic glutamate receptor 1 [K04603]
* 127237766: LOW QUALITY PROTEIN: metabotropic glutamate receptor 1-like [K04603]
* Grm4 (127224236): metabotropic glutamate receptor 4 isoform X1 [K04607]
* Gabbr1 (127224378): gamma-aminobutyric acid type B receptor subunit 1 isoform X1 [K04615]
* Gabbr2 (127224632): gamma-aminobutyric acid type B receptor subunit 2 [K04615]
* Tas1r1 (127213441): taste receptor type 1 member 1 [K04624]
* Tas1r2 (127213167): taste receptor type 1 member 2 [K04625]
* Tas1r3 (127213476): taste receptor type 1 member 3 [K04626]
* Htr3a (127231352): 5-hydroxytryptamine receptor 3 [K04819]
* Htr3b (127231463): 5-hydroxytryptamine receptor 3 [K04819]
* Scnn1a (127213030): amiloride-sensitive sodium channel subunit alpha [K04824]
* Scnn1b (127228285): amiloride-sensitive sodium channel subunit beta [K04825]
* Scnn1g (127228284): amiloride-sensitive sodium channel subunit gamma [K04827]
* Asic2 (127218796): acid-sensing ion channel 2 [K04828]
* Scn2a (127222459): voltage-gated sodium channel type II alpha [K04834]
* 127222464: voltage-gated sodium channel type III alpha [K04836]
* Scn9a (127222466): voltage-gated sodium channel type IX alpha [K04841]
* Cacna1c (127236163): voltage-dependent L-type calcium channel subunit alpha-1C isoform X1 [K04850]
* Kcnk5 (127214120): potassium channel subfamily K member 5 [K04916]
* Hcn4 (127231822): hyperpolarization activated cyclic nucleotide-gated potassium channel 4 [K04957]
* Itpr3 (127224232): inositol 1,4,5-trisphosphate receptor type 3 isoform X1 [K04960]
* Trpm5 (127228578): transient receptor potential cation channel subfamily M member 5 [K04980]
* Pkd2l1 (127233533): polycystin 2L1 [K04990]
* Gabra5 (127213876): gamma-aminobutyric acid receptor subunit alpha-5 [K05175]
* Gabra3 (127217304): gamma-aminobutyric acid receptor subunit alpha-3 [K05175]
* Gabra1 (127219410): gamma-aminobutyric acid receptor subunit alpha-1 isoform X1 [K05175]
* Gabra6 (127219412): gamma-aminobutyric acid receptor subunit alpha-6 [K05175]
* Gabra4 (127232106): gamma-aminobutyric acid receptor subunit alpha-4 isoform X1 [K05175]
* Gabra2 (127232293): gamma-aminobutyric acid receptor subunit alpha-2 [K05175]
* P2rx2 (127215916): P2X purinoceptor 2 [K05216]
* P2rx3 (127222299): P2X purinoceptor 3 [K05217]
* Plcb4 (127221390): 1-phosphatidylinositol 4,5-bisphosphate phosphodiesterase beta-4 isoform X1 [K05858; EC 3.1.4.11]
* Plcb1 (127221392): 1-phosphatidylinositol 4,5-bisphosphate phosphodiesterase beta-1 isoform X1 [K05858; EC 3.1.4.11]
* Plcb2 (127221647): 1-phosphatidylinositol 4,5-bisphosphate phosphodiesterase beta-2 [K05858; EC 3.1.4.11]
* Plcb3 (127228774): 1-phosphatidylinositol 4,5-bisphosphate phosphodiesterase beta-3 [K05858; EC 3.1.4.11]
* Gnb3 (127212957): guanine nucleotide-binding protein G(I)/G(S)/G(T) subunit beta-3 [K07825]
* Adcy4 (127230359): adenylate cyclase type 4 [K08044; EC 4.6.1.1]
* Adcy6 (127226028): adenylate cyclase type 6 isoform X1 [K08046; EC 4.6.1.1]
* Adcy8 (127235293): adenylate cyclase type 8 isoform X1 [K08048; EC 4.6.1.1]
* 127212895: LOW QUALITY PROTEIN: taste receptor type 2 member 7-like [K08474]
* 127212897: taste receptor type 2 member 105 [K08474]
* 127212899: taste receptor type 2 member 104-like [K08474]
* 127212904: taste receptor type 2 member 120 [K08474]
* 127212906: LOW QUALITY PROTEIN: taste receptor type 2 member 13-like [K08474]
* 127212908: taste receptor type 2 member 125-like [K08474]
* 127212909: taste receptor type 2 member 125 [K08474]
* 127212911: taste receptor type 2 member 102 [K08474]
* 127212912: LOW QUALITY PROTEIN: taste receptor type 2 member 136-like [K08474]
* 127212913: taste receptor type 2 member 129 [K08474]
* 127212914: taste receptor type 2 member 117 [K08474]
* 127212915: taste receptor type 2 member 116 [K08474]
* 127212916: taste receptor type 2 member 123 [K08474]
* 127212917: taste receptor type 2 member 123-like [K08474]
* 127212918: taste receptor type 2 member 140 [K08474]
* 127212919: taste receptor type 2 member 140-like [K08474]
* Tas2r42 (127212920): taste receptor type 2 member 42 [K08474]
* 127213015: taste receptor type 2 member 107 [K08474]
* 127213017: taste receptor type 2 member 124 [K08474]
* 127213019: taste receptor type 2 member 140 [K08474]
* 127213020: taste receptor type 2 member 104 [K08474]
* 127213022: taste receptor type 2 member 125 [K08474]
* 127213052: taste receptor type 2 member 117 [K08474]
* 127213057: LOW QUALITY PROTEIN: taste receptor type 2 member 125-like [K08474]
* Tas2r3 (127214261): taste receptor type 2 member 3 [K08474]
* 127214266: LOW QUALITY PROTEIN: taste receptor type 2 member 39-like [K08474]
* Tas2r4 (127214276): taste receptor type 2 member 4 [K08474]
* Tas2r40 (127214300): taste receptor type 2 member 40 [K08474]
* Tas2r38 (127214310): taste receptor type 2 member 38 [K08474]
* Tas2r41 (127214333): taste receptor type 2 member 41 [K08474]
* 127214338: taste receptor type 2 member 143 [K08474]
* Tas2r60 (127214340): taste receptor type 2 member 60 [K08474]
* 127215440: taste receptor type 2 member 3 [K08474]
* Tas2r16 (127215447): taste receptor type 2 member 16 [K08474]
* Tas2r1 (127220823): taste receptor type 2 member 1 [K08474]
* 127222530: taste receptor type 2 member 134 [K08474]
* 127239140: LOW QUALITY PROTEIN: taste receptor type 2 member 113-like [K08474]
* Pde1a (127222365): dual specificity calcium/calmodulin-dependent 3',5'-cyclic nucleotide phosphodiesterase 1A isoform X1 [K13755; EC 3.1.4.17]
* Pde1b (127226177): dual specificity calcium/calmodulin-dependent 3',5'-cyclic nucleotide phosphodiesterase 1B isoform X1 [K13755; EC 3.1.4.17]
* Pde1c (127235638): dual specificity calcium/calmodulin-dependent 3',5'-cyclic nucleotide phosphodiesterase 1C isoform X1 [K13755; EC 3.1.4.17]
* Gnat3 (127214387): guanine nucleotide-binding protein G(t) subunit alpha 3 [K19729]
* 127216510: guanine nucleotide-binding protein G(t) subunit alpha 3 [K19729]
